# Vesicle trafficking > exocytic trafficking > secretory vesicle trafficking

Organism: Cardamine hirsuta
Source: MapMan bin assignment (PLAZA 5.0)

Vesicle trafficking > exocytic trafficking > secretory vesicle trafficking > membrane trafficking factor (GFS9) (1):
CARHR292530

Vesicle trafficking > exocytic trafficking > secretory vesicle trafficking > ECHIDNA-YIP trafficking complex (4):
- CARHR009300
- CARHR079620
- CARHR109400
- CARHR238170

Identifier: 22.5.3
Parent bin: Vesicle trafficking > exocytic trafficking
Child terms with annotated genes: Vesicle trafficking > exocytic trafficking > secretory vesicle trafficking > membrane trafficking factor (GFS9) (1); Vesicle trafficking > exocytic trafficking > secretory vesicle trafficking > ECHIDNA-YIP trafficking complex (4)
